Organism: Limosilactobacillus panis DSM 6035. Proteins placed by automatic annotation (unreviewed entries).

Member: acyl phosphate:glycerol-3-phosphate acyltransferase (EC 2.3.1.275). Genes: plsY (FD32_GL001104, A0A0R1X522)
  an acyl phosphate + sn-glycerol 3-phosphate = a 1-acyl-sn-glycero-3-phosphate + phosphate [RHEA:34075]
Member: phosphate acyltransferase (EC 2.3.1.274). Genes: plsX (FD32_GL000753, A0A0R1XIL2)
  a fatty acyl-[ACP] + phosphate = an acyl phosphate + holo-[ACP] [RHEA:42292]

Pathway: phospholipid metabolism (lipid metabolism) in Limosilactobacillus panis DSM 6035.
